Glutathione metabolism - Sphingorhabdus lutea
KEGG pathway sphl00480
Organism: Sphingorhabdus lutea (Prokaryotes > Bacteria > Alphaproteobacteria > Sphingorhabdus)
Genes are placed on KEGG's reference pathway by orthology. The organism may not use every step.
Class: Metabolism > Metabolism of other amino acids

Glutathione biosynthesis, glutamate => glutathione (module M00118, complete in this genome):
(1) L-Glutamate => gamma-L-Glutamyl-L-cysteine. ATP + L-Glutamate + L-Cysteine <=> ADP + Orthophosphate + gamma-L-Glutamyl-L-cysteine (R00894, EC 6.3.2.2). Catalysed by glutamate---cysteine ligase: LPB140_05030.
(2) gamma-L-Glutamyl-L-cysteine => Glutathione. ATP + gamma-L-Glutamyl-L-cysteine + Glycine <=> ADP + Orthophosphate + Glutathione (R00497, EC 6.3.2.3). Catalysed by glutathione synthase: LPB140_06300.

Further reactions:
5-Oxoproline => L-Glutamate. ATP + 5-Oxoproline + 2 H2O <=> ADP + Orthophosphate + L-Glutamate (R00251, EC 3.5.2.9). Catalysed by 5-oxoprolinase (ATP-hydrolysing) subunit A: LPB140_09160; 5-oxoprolinase (ATP-hydrolysing) subunit B: LPB140_09165; 5-oxoprolinase (ATP-hydrolysing) subunit C: LPB140_09170.
NADPH + Glutathione disulfide => NADP+ + Glutathione. 2 Glutathione + NADP+ <=> Glutathione disulfide + NADPH + H+ (R00115, EC 1.8.1.7). Catalysed by glutathione reductase (NADPH): LPB140_07440.
Glutathione => Glutathione disulfide. Hydrogen peroxide + 2 Glutathione <=> Glutathione disulfide + 2 H2O (R00274, EC 1.11.1.9). Catalysed by glutathione peroxidase: LPB140_07295.
Glutathione => Cys-Gly + L-Glutamate. Glutathione + H2O <=> Cys-Gly + L-Glutamate (R00494, EC 3.4.19.13). Catalysed by gamma-glutamyltranspeptidase / glutathione hydrolase: LPB140_10860.
Cys-Gly => Glycine + L-Cysteine. Cys-Gly + H2O <=> L-Cysteine + Glycine (R00899, EC 3.4.11.1). Catalysed by leucyl aminopeptidase: LPB140_08685, LPB140_10220.
Glutathione + L-Amino acid => (5-L-Glutamyl)-L-amino acid + Cys-Gly. Glutathione + L-Amino acid <=> Cys-Gly + (5-L-Glutamyl)-L-amino acid (R01262, EC 2.3.2.2). Catalysed by gamma-glutamyltranspeptidase / glutathione hydrolase: LPB140_10860.
RX + Glutathione => R-S-Glutathione. RX + Glutathione <=> Halide + R-S-Glutathione (R03522, EC 2.5.1.18). Catalysed by glutathione S-transferase: LPB140_02295, LPB140_02650, LPB140_02655, LPB140_04490, LPB140_05815, LPB140_07695, LPB140_09990.
R-S-Glutathione => R-S-Cysteinylglycine + L-Glutamate. R-S-Glutathione + H2O <=> R-S-Cysteinylglycine + L-Glutamate (R03916, EC 2.3.2.2). Catalysed by gamma-glutamyltranspeptidase / glutathione hydrolase: LPB140_10860.
R-S-Cysteinylglycine => S-Substituted L-cysteine + Glycine. R-S-Cysteinylglycine + H2O <=> S-Substituted L-cysteine + Glycine (R04951, EC 3.4.11.1). Catalysed by leucyl aminopeptidase: LPB140_08685, LPB140_10220.
Glutathione => Glutathione disulfide. 2 Glutathione + ROOH <=> Glutathione disulfide + H2O + ROH (R12578, EC 1.11.1.27). Catalysed by glutaredoxin/glutathione-dependent peroxiredoxin: LPB140_08185.
NADP+ => NADPH. Isocitrate + NADP+ <=> 2-Oxoglutarate + CO2 + NADPH + H+ (R00267, EC 1.1.1.42). Catalysed by isocitrate dehydrogenase: LPB140_08555.
NADP+ => NADPH. beta-D-Glucose 6-phosphate + NADP+ <=> D-Glucono-1,5-lactone 6-phosphate + NADPH + H+ (R02736, EC 1.1.1.363, 1.1.1.49). Catalysed by glucose-6-phosphate 1-dehydrogenase: LPB140_05505.
L-Ornithine => Putrescine. L-Ornithine <=> Putrescine + CO2 (R00670, EC 4.1.1.17). Catalysed by ornithine decarboxylase: LPB140_07375.

Modules complete in this genome:
Glutathione biosynthesis, glutamate => glutathione (M00118)
